Proline biosynthesis in Microterricola viridarii ERGS5 02

Genome GCF_001542775.1 (Actinomycetota); 4 of 4 orthologous groups present.

- ProB, Glutamate 5-kinase (COG0263; EC 2.7.2.11): AWU67_RS05745 (WP_067227130.1, 268 aa)
- ProA, Gamma-glutamyl phosphate reductase (COG0014; EC 1.2.1.41): AWU67_RS05750 (WP_067227131.1, 431 aa)
- ProC, Pyrroline-5-carboxylate reductase (COG0345; EC 1.5.1.2): AWU67_RS13475 (WP_067230060.1, 263 aa)
- OCDMu, Ornithine cyclodeaminase (COG2423; EC 4.3.1.12): AWU67_RS00740 (WP_067225554.1, 307 aa)
